Organism: Sinorhizobium terangae. Proteins placed by automatic annotation (unreviewed entries).

Sub-pathway: UDP-N-acetyl-alpha-D-glucosamine from N-acetyl-alpha-D-glucosamine 1-phosphate
Step 1 of 1: UDP-N-acetylglucosamine diphosphorylase (EC 2.7.7.23); glucosamine-1-phosphate N-acetyltransferase (EC 2.3.1.157). Genes: glmU (GHK62_06365, A0A6N7LAZ1)
  N-acetyl-alpha-D-glucosamine 1-phosphate + UTP + H(+) = UDP-N-acetyl-alpha-D-glucosamine + diphosphate [RHEA:13509]
  alpha-D-glucosamine 1-phosphate + acetyl-CoA = N-acetyl-alpha-D-glucosamine 1-phosphate + CoA + H(+) [RHEA:13725]

Pathway: UDP-N-acetyl-alpha-D-glucosamine biosynthesis (nucleotide-sugar biosynthesis) in Sinorhizobium terangae.
